# Phosphotransferase system (PTS) - Stenotrophomonas sp. KCTC 12332
KEGG pathway stek02060
Organism: Stenotrophomonas sp. KCTC 12332 (Prokaryotes > Bacteria > other Gammaproteobacteria > Stenotrophomonas)
Derived from the reference map by orthology, which does not show that the pathway is active here.
Class: Environmental Information Processing > Membrane transport

The phosphoenolpyruvate (PEP)-dependent phosphotransferase system (PTS) is a major mechanism used by bacteria for uptake of carbohydrates, particularly hexoses, hexitols, and disaccharides, where the source of energy is from PEP. The PTS consists of two general components, enzyme I (EI) and histidine phosphocarrier protein (HPr), and of membrane-bound sugar specific permeases (enzymes II). Each enzyme II (EII) complex consists of one or two hydrophobic integral membrane domains (domains C and D) and two hydrophilic domains (domains A and B). EII complexes may exist as distinct proteins or as a single multidomain protein. The PTS catalyzes the uptake of carbohydrates and their conversion into their respective phosphoesters during transport. There are four successive phosphoryl transfers in the PTS. Initial autophosphorylation of EI, using PEP as a substrate, is followed by transfer of the phosphoryl group from EI to HPr. EIIA catalyzes the self-phosphoryl transfer from HPr after which the phosphoryl group is transferred to histidine or cysteine residues of EIIB. The sugar is transported through the membrane-bound EIIC and is phosphorylated by the appropriate sugar-specific EIIB.

## Interactions and regulation (reference wiring, genes placed by orthology)
  AXG53_12405 [ptsI] activates AXG53_12400 [ptsH] by phosphorylation.
  AXG53_12400 [ptsH] activates AXG53_12395 [manXa] by phosphorylation.
  AXG53_12395 [manXa] is linked to D-Mannose 6-phosphate (relation type not given).
  D-Mannose is linked to AXG53_12395 [manXa] (relation type not given).
  Nitrogen is linked to AXG53_12380 [ptsN] (relation type not given).

## Genes
  AXG53_12405: phosphoenolpyruvate--protein phosphotransferase [K08483; EC 2.7.3.9]
  AXG53_12400: phosphocarrier protein HPr [K02784]
  AXG53_12395: PTS fructose IIA subunit family protein [K02793; EC 2.7.1.191]
  AXG53_12380: PTS fructose transporter subunit IIA [K02806; EC 2.7.1.-]
